A KEGG organism pathway
Organism: Paraglaciecola mesophila (Prokaryotes > Bacteria > other Gammaproteobacteria > Paraglaciecola)
Derived from the reference map by orthology, which does not show that the pathway is active here.

## Reactions
* D-Glucose 1-phosphate => dTDP-glucose. dTTP + D-Glucose 1-phosphate <=> Diphosphate + dTDP-glucose (R02328, EC 2.7.7.24). Catalysed by glucose-1-phosphate thymidylyltransferase: FX988_00443.
* dTDP-glucose => dTDP-4-oxo-6-deoxy-D-glucose. dTDP-glucose <=> dTDP-4-oxo-6-deoxy-D-glucose + H2O (R06513, EC 4.2.1.46). Catalysed by dTDP-glucose 4,6-dehydratase: FX988_00442.

The pathway described above: Acarbose and validamycin biosynthesis - Paraglaciecola mesophila
KEGG pathway pmes00525
Class: Metabolism > Biosynthesis of other secondary metabolites
